Cell cycle organisation > cytokinesis > cell-plate formation > alpha-AURORA kinase activator (TPXL2/3)
Salvia bowleyana, MapMan bin assignment (PLAZA 5.0)

Identifier: 13.4.2.2
Parent bin: Cell cycle organisation > cytokinesis > cell-plate formation

Genes assigned to this bin (1):
- SalBow6G6785
